Acetyl-CoA biosynthesis in Bifidobacterium anseris

Class: Metabolic intermediate biosynthesis. Proteins placed by automatic annotation (unreviewed entries).

Sub-pathway: acetyl-CoA from acetate
Step 1 of 2: acetate kinase (EC 2.7.2.1). Genes: ackA (CGZ88_0516, A0A2N5J2B7)
  acetate + ATP = acetyl phosphate + ADP [RHEA:11352]
